Chloroalkane and chloroalkene degradation - Paraburkholderia graminis
KEGG pathway pgp00625
Organism: Paraburkholderia graminis (Prokaryotes > Bacteria > Betaproteobacteria > Paraburkholderia)
The steps and any description are KEGG's general ones. This genome's genes are matched to them by orthology.
Class: Metabolism > Xenobiotics biodegradation and metabolism

## Reactions
  Formaldehyde => Formate. Formaldehyde + NAD+ + H2O <=> Formate + NADH + H+ (R00604, EC 1.2.1.46). Catalysed by glutathione-independent formaldehyde dehydrogenase: fdhA (CUJ91_24055).
  2-Chloroethanol => Chloroacetaldehyde. 2-Chloroethanol + 2 Ferricytochrome c <=> Chloroacetaldehyde + 2 Ferrocytochrome c + 2 H+ (R05285, EC 1.1.2.8). Catalysed by alcohol dehydrogenase (cytochrome c): CUJ91_28745.
  Chloroacetaldehyde => Chloroacetic acid. Chloroacetaldehyde + NAD+ + H2O <=> Chloroacetic acid + NADH + H+ (R05286, EC 1.2.1.3). Catalysed by aldehyde dehydrogenase (NAD+): CUJ91_04375, CUJ91_09170, CUJ91_09680, CUJ91_19215, CUJ91_19455, CUJ91_19750, CUJ91_31550.
  Chloroacetic acid => Glycolate. Chloroacetic acid + H2O <=> Glycolate + Hydrochloric acid (R05287, EC 3.8.1.2, 3.8.1.3). Catalysed by 2-haloacid dehalogenase: CUJ91_10425, CUJ91_19220, CUJ91_20850, CUJ91_31390, CUJ91_31540; haloacetate dehalogenase: CUJ91_01175, CUJ91_03210.
  trans-3-Chloro-2-propene-1-ol => trans-3-Chloroallyl aldehyde. trans-3-Chloro-2-propene-1-ol + NAD+ <=> trans-3-Chloroallyl aldehyde + NADH + H+ (R05233, EC 1.1.1.1). Catalysed by S-(hydroxymethyl)glutathione dehydrogenase / alcohol dehydrogenase: CUJ91_14660, CUJ91_31635; alcohol dehydrogenase, propanol-preferring: CUJ91_26825, CUJ91_32195.
  trans-3-Chloroallyl aldehyde => trans-3-Chloroacrylic acid. trans-3-Chloroallyl aldehyde + H2O <=> trans-3-Chloroacrylic acid + 2 H+ (R05237, EC 1.2.1.3). Catalysed by aldehyde dehydrogenase (NAD+): CUJ91_04375, CUJ91_09170, CUJ91_09680, CUJ91_19215, CUJ91_19455, CUJ91_19750, CUJ91_31550.
  cis-3-Chloro-2-propene-1-ol => cis-3-Chloroallyl aldehyde. cis-3-Chloro-2-propene-1-ol + NAD+ <=> cis-3-Chloroallyl aldehyde + NADH + H+ (R05234, EC 1.1.1.1). Catalysed by S-(hydroxymethyl)glutathione dehydrogenase / alcohol dehydrogenase: CUJ91_14660, CUJ91_31635; alcohol dehydrogenase, propanol-preferring: CUJ91_26825, CUJ91_32195.
  cis-3-Chloroallyl aldehyde => cis-3-Chloroacrylic acid. cis-3-Chloroallyl aldehyde + H2O <=> cis-3-Chloroacrylic acid + 2 H+ (R05238, EC 1.2.1.3). Catalysed by aldehyde dehydrogenase (NAD+): CUJ91_04375, CUJ91_09170, CUJ91_09680, CUJ91_19215, CUJ91_19455, CUJ91_19750, CUJ91_31550.
